Heparin biosynthesis in Phaetusa simplex

Class: Glycan metabolism. Proteins placed by automatic annotation (unreviewed entries).

Member: heparosan-N-sulfate-glucuronate 5-epimerase (EC 5.1.3.17). Genes: Glce (PHASIM_R01212, A0A7L4BJD2)
  [heparosan-N-sulfate](n) = [heparan-N-sulfate](n) [RHEA:20197]
Member: [heparan sulfate]-glucosamine N-sulfotransferase (EC 2.8.2.8). Genes: Ndst1 (PHASIM_R01843, A0A7L4BEJ1)
  alpha-D-glucosaminyl-[heparan sulfate](n) + 3'-phosphoadenylyl sulfate = N-sulfo-alpha-D-glucosaminyl-[heparan sulfate](n) + adenosine 3',5'-bisphosphate + 2 H(+) [RHEA:21980]
Other members. Genes: Ndst2 (PHASIM_R08916, A0A7L4AS56), Ndst4 (PHASIM_R02257, A0A7L4B792), Ndst3 (PHASIM_R00811, A0A7L4B9V7)
